alpha-Linolenic acid metabolism - Massilia sp. WG5
KEGG pathway masw00592
Organism: Massilia sp. WG5 (Prokaryotes > Bacteria > Betaproteobacteria > Massilia)
Genes are placed on KEGG's reference pathway by orthology. The organism may not use every step.
Class: Metabolism > Lipid metabolism

## Reactions
* 3-Oxo-OPC8-CoA => OPC6-CoA. OPC6-CoA + Acetyl-CoA <=> CoA + 3-Oxo-OPC8-CoA (R07891, EC 2.3.1.16). Catalysed by acetyl-CoA acyltransferase: AM586_03715.
* 3-Oxo-OPC6-CoA => OPC4-CoA. OPC4-CoA + Acetyl-CoA <=> CoA + 3-Oxo-OPC6-CoA (R07895, EC 2.3.1.16). Catalysed by acetyl-CoA acyltransferase: AM586_03715.
* 3-Oxo-OPC4-CoA => (+)-7-Isojasmonic acid CoA. (+)-7-Isojasmonic acid CoA + Acetyl-CoA <=> CoA + 3-Oxo-OPC4-CoA (R07899, EC 2.3.1.16). Catalysed by acetyl-CoA acyltransferase: AM586_03715.
* Phosphatidylcholine => (9Z,12Z,15Z)-Octadecatrienoic acid. Phosphatidylcholine + H2O <=> 1-Acyl-sn-glycero-3-phosphocholine + (9Z,12Z,15Z)-Octadecatrienoic acid (R07859, EC 3.1.1.4). Catalysed by phospholipase A1/A2: AM586_22535.
* Phosphatidylcholine => (9Z,12Z,15Z)-Octadecatrienoic acid. Phosphatidylcholine + H2O <=> 2-Acyl-sn-glycero-3-phosphocholine + (9Z,12Z,15Z)-Octadecatrienoic acid (R07860, EC 3.1.1.32). Catalysed by phospholipase A1/A2: AM586_22535.
